Organism: Microbacterium halimionae. Proteins placed by automatic annotation (unreviewed entries).

Member: glucose-1-phosphate adenylyltransferase (EC 2.7.7.27). Genes: glgC (FHX48_001285, A0A7W3JNP4)
  alpha-D-glucose 1-phosphate + ATP + H(+) = ADP-alpha-D-glucose + diphosphate [RHEA:12120]
Other members. Genes: glgB (FHX48_000991, A0A7W3JN64)

Pathway: glycogen biosynthesis (glycan biosynthesis) in Microbacterium halimionae.
